Biotin biosynthesis in Cuscuta australis

Class: Cofactor biosynthesis. Proteins placed by automatic annotation (unreviewed entries).

Other members. Genes: DM860_005764 (A0A328DSR4)
